Organism: Mus musculus (translated from human by orthology)
Evidence: text mining, prediction, high-throughput screens or automatic expansion of pathway diagrams; not curated as such by hand

Text-mined or predicted regulation:
1. Transcription factors without a cited paper, each regulates transcription of [this gene product]: Bcl6, E2f1, Elf1, Foxp2, Hmgn3, Hoxa9, Mnt, Mxi1, Myc, Mynn, Pax5, Snai2, Tcf3, Znf143 [ReMap, DoRothEA confidence D]; Ctcf, E2f4, Esr1, Foxa1, Foxp1, Gata2, Gata3, Mitf, Spi1, Tfap2c, Znf263 [PAZAR, DoRothEA confidence D]; Egr1, Ets1 [PAZAR, ReMap, DoRothEA confidence B]; Max [ARACNe-GTEx, ReMap, DoRothEA confidence C]

Target: Klc1
Identifier: A0A5F8MPZ2